L-valine degradation in Sphingobium chlorophenolicum L-1

Class: Amino-acid degradation. Proteins placed by automatic annotation (unreviewed entries).

Member: 3-hydroxyisobutyrate dehydrogenase (EC 1.1.1.31). Genes: Sphch_1074 (F6EUP6)
  3-hydroxy-2-methylpropanoate + NAD(+) = 2-methyl-3-oxopropanoate + NADH + H(+) [RHEA:17681]
